Organism: Miscanthus lutarioriparius. Proteins placed by automatic annotation (unreviewed entries).

Member: diacylglycerol O-acyltransferase (EC 2.3.1.20). Genes: NCGR_LOCUS20186 (A0A811NYV7), NCGR_LOCUS54494 (A0A811RL71)
  an acyl-CoA + a 1,2-diacyl-sn-glycerol = a triacyl-sn-glycerol + CoA [RHEA:10868]
Member: diacylglycerol O-acyltransferase (EC 2.3.1.20); long-chain-alcohol O-fatty-acyltransferase (EC 2.3.1.75). Genes: NCGR_LOCUS14729 (A0A811NFY9), NCGR_LOCUS20188 (A0A811NT48), NCGR_LOCUS20666 (A0A811P0B3), NCGR_LOCUS24436 (A0A811P643), NCGR_LOCUS24953 (A0A811PDR8), NCGR_LOCUS54554 (A0A811RLC5)
  an acyl-CoA + a 1,2-diacyl-sn-glycerol = a triacyl-sn-glycerol + CoA [RHEA:10868]
  a long chain fatty alcohol + a fatty acyl-CoA = a long-chain alcohol wax ester + CoA [RHEA:38443]
Other members. Genes: NCGR_LOCUS55889 (A0A811RPW3), NCGR_LOCUS58472 (A0A811RZV7), NCGR_LOCUS60635 (A0A811S2E8), NCGR_LOCUS63300 (A0A811SCL0)

Pathway: triacylglycerol biosynthesis (glycerolipid metabolism) in Miscanthus lutarioriparius.
